Phytohormones > brassinosteroid
Arabidopsis thaliana, MapMan bin assignment (Mercator4 X4, Ensembl Plants 39)

Identifier: 11.3
Parent bin: Phytohormones
Child terms with annotated genes: Phytohormones > brassinosteroid > synthesis (4); Phytohormones > brassinosteroid > perception and signal transduction (38); Phytohormones > brassinosteroid > conjugation and degradation (2)

Phytohormones > brassinosteroid > synthesis (4):
- CYP90D1 (cytochrome P450, family 90, subfamily D, polypeptide 1)
- ROT3 (Cytochrome P450 superfamily protein)
- CPD (Cytochrome P450 superfamily protein)
- BR6OX1 (brassinosteroid-6-oxidase 1)

Phytohormones > brassinosteroid > perception and signal transduction (38):
- BSK10 (kinase with tetratricopeptide repeat domain-containing protein)
- SERK5 (somatic embryogenesis receptor-like kinase 5)
- BIN2 (Protein kinase superfamily protein)
- SERK4 (somatic embryogenesis receptor-like kinase 4)
- BZR1 (Brassinosteroid signaling positive regulator (BZR1) family protein)
- SERK2 (somatic embryogenesis receptor-like kinase 2)
- BRL2 (BRI1-like 2)
- BKI1 (BRI1 kinase inhibitor 1)
- BSK9 (kinase with tetratricopeptide repeat domain-containing protein)
- BRL1 (BRI1 like)
- ATSK12 (Protein kinase superfamily protein)
- BEH1 (BES1/BZR1 homolog 1)
- BSK3 (BR-signaling kinase 3)
- MAPR4 (membrane-associated progesterone binding protein 4)
- BSU1 (Serine/threonine protein phosphatase family protein)
- BSK5 (kinase with tetratricopeptide repeat domain-containing protein)
- BMY2 (beta-amylase 2)
- BSK11 (kinase with tetratricopeptide repeat domain-containing protein)
- BEH3 (BES1/BZR1 homolog 3)
- MAPR3 (membrane-associated progesterone binding protein 3)
- MAPR2 (membrane-associated progesterone binding protein 2)
- GSK1 (GSK3/SHAGGY-like protein kinase 1)
- BSK8 (kinase with tetratricopeptide repeat domain-containing protein)
- SK41 (shaggy-like protein kinase 41)
- BSL3 (BRI1 suppressor 1 (BSU1)-like 3)
- BRL3 (BRI1-like 3)
- SERK1 (somatic embryogenesis receptor-like kinase 1)
- BSK4 (kinase with tetratricopeptide repeat domain-containing protein)
- BSL2 (BRI1 suppressor 1 (BSU1)-like 2)
- AT3G61160 (Protein kinase superfamily protein)
- BSK7 (kinase with tetratricopeptide repeat domain-containing protein)
- BEH4 (BES1/BZR1 homolog 4)
- SSP (kinase with tetratricopeptide repeat domain-containing protein)
- SK42 (shaggy-like kinase 42)
- BES1 (Brassinosteroid signaling positive regulator (BZR1) family protein)
- BAK1 (BRI1-associated receptor kinase)
- MSBP1 (membrane steroid binding protein 1)
- SK13

Phytohormones > brassinosteroid > conjugation and degradation (2):
- CYP72C1 (cytochrome p450 72c1)
- SOT12 (sulfotransferase 12)
